Organism: Corynebacterium occultum. Proteins placed by automatic annotation (unreviewed entries).

Sub-pathway: nicotinate D-ribonucleotide from nicotinate
Step 1 of 1: nicotinate phosphoribosyltransferase (EC 6.3.4.21). Genes: pncB1 (COCCU_11240, A0A6B8VYQ5)
  5-phospho-alpha-D-ribose 1-diphosphate + nicotinate + ATP + H2O = nicotinate beta-D-ribonucleotide + ADP + phosphate + diphosphate [RHEA:36163]

Sub-pathway: quinolinate from iminoaspartate
Step 1 of 1: quinolinate synthase (EC 2.5.1.72). Genes: nadA (COCCU_04955, A0A6B8W4S6)
  iminosuccinate + dihydroxyacetone phosphate = quinolinate + phosphate + 2 H2O + H(+) [RHEA:25888]

Sub-pathway: nicotinate D-ribonucleotide from quinolinate
Step 1 of 1: nicotinate-nucleotide diphosphorylase (carboxylating) (EC 2.4.2.19). Genes: nadC2 (COCCU_09190, A0A6B8VQA6), nadC1 (COCCU_04950, A0A6B8W7S8)
  nicotinate beta-D-ribonucleotide + CO2 + diphosphate = quinolinate + 5-phospho-alpha-D-ribose 1-diphosphate + 2 H(+) [RHEA:12733]

Sub-pathway: deamido-NAD(+) from nicotinate D-ribonucleotide
Step 1 of 1: nicotinate-nucleotide adenylyltransferase (EC 2.7.7.18). Genes: nadD (COCCU_10545, A0A6B8WNT4)
  nicotinate beta-D-ribonucleotide + ATP + H(+) = deamido-NAD(+) + diphosphate [RHEA:22860]

Sub-pathway: NAD(+) from deamido-NAD(+) (ammonia route)
Step 1 of 1: NAD(+) synthase (EC 6.3.1.5). Genes: nadE (COCCU_11310, A0A6B8VVK7)
  deamido-NAD(+) + NH4(+) + ATP = AMP + diphosphate + NAD(+) + H(+) [RHEA:21188]

Pathway: NAD(+) biosynthesis (cofactor biosynthesis) in Corynebacterium occultum.
